One subsystem of EMBL GEMs Halobacillus kuroshimensis DSM 18393, a genome-scale metabolic model of Halobacillus kuroshimensis DSM 18393: 6 reactions and 8 genes.
The model file names no subsystems; reactions are grouped by the subsystem or pathway that their identifiers have in BiGG, VMH, KEGG or MetaCyc, so a group may be only a fragment of its pathway.

reaction | equation | compartment | EC | gene rule | PMID
Acetate kinase | Acetate + ATP <=> Acetyl phosphate + ADP | cytosol | 2.7.2.15 | WP_027955137.1 | -
Phosphotransacetylase | Acetyl-CoA + Phosphate <=> Acetyl phosphate + CoA | cytosol | 2.3.1.8 | WP_027954678.1 | -
Acetyl-CoA synthetase | Acetate + ATP + CoA => Acetyl-CoA + AMP + Diphosphate | cytosol | 6.2.1.1 | WP_027954325.1 or WP_027955835.1 or (WP_027955835.1 and WP_027956142.1) | -
D-Lactaldehyde NAD+ oxidoreductase (glutathione-formylating) | Reduced glutathione + D-Lactaldehyde + NAD+ <=> H+ + (R)-S-Lactoylglutathione + NADH | cytosol | - | - | -
Alcohol dehydrogenase  reverse rxn  acetaldehyde   ethanol | Acetaldehyde + H+ + NADH => Ethanol + NAD+ | cytosol | 1.1.1.71 | WP_027953590.1 or WP_027953811.1 or WP_027955971.1 | -
Alcohol dehydrogenase (ethanol) | Ethanol + NAD+ <=> Acetaldehyde + H+ + NADH | cytosol | 1.1.1.71 | WP_027953590.1 or WP_027953811.1 or WP_027955971.1 | -

Subsystem: Pyruvate metabolism